A KEGG organism pathway
Organism: Sinorhizobium medicae (Prokaryotes > Bacteria > Alphaproteobacteria > Sinorhizobium)
Genes are placed on KEGG's reference pathway by orthology. The organism may not use every step.

## Reaction sequence 1
1. Tetrahydrofolate <=> 5,10-Methylenetetrahydrofolate. 5,10-Methylenetetrahydrofolate + Glycine + H2O <=> Tetrahydrofolate + L-Serine (R00945, EC 2.1.2.1). Catalysed by glycine hydroxymethyltransferase: Smed_0816, Smed_2096.
2. 5,10-Methylenetetrahydrofolate <=> 5,10-Methenyltetrahydrofolate. 5,10-Methylenetetrahydrofolate + NADP+ <=> 5,10-Methenyltetrahydrofolate + NADPH (R01220, EC 1.5.1.5). Catalysed by methylenetetrahydrofolate dehydrogenase (NADP+) / methenyltetrahydrofolate cyclohydrolase: Smed_0290, Smed_2095.
3. 5,10-Methenyltetrahydrofolate <=> 10-Formyltetrahydrofolate. 5,10-Methenyltetrahydrofolate + H2O <=> 10-Formyltetrahydrofolate + H+ (R01655, EC 3.5.4.9). Catalysed by methylenetetrahydrofolate dehydrogenase (NADP+) / methenyltetrahydrofolate cyclohydrolase: Smed_0290, Smed_2095.
4. 10-Formyltetrahydrofolate <=> Tetrahydrofolate. Tetrahydrofolate + Formate + ATP <=> ADP + Orthophosphate + 10-Formyltetrahydrofolate (R00943, EC 6.3.4.3). Catalysed by formate--tetrahydrofolate ligase: Smed_2298.

## Further reactions
5-Methyltetrahydrofolate <=> Tetrahydrofolate. 5-Methyltetrahydrofolate + L-Homocysteine <=> Tetrahydrofolate + L-Methionine (R00946, EC 2.1.1.13). Catalysed by 5-methyltetrahydrofolate--homocysteine methyltransferase: Smed_1771, Smed_1784, Smed_2870.
Tetrahydrofolate <=> 5,10-Methylenetetrahydrofolate. [Protein]-S8-aminomethyldihydrolipoyllysine + Tetrahydrofolate <=> Dihydrolipoylprotein + 5,10-Methylenetetrahydrofolate + Ammonia (R04125, EC 2.1.2.10). Catalysed by glycine cleavage system T protein (aminomethyltransferase): Smed_1184, Smed_3311, Smed_3316.
5,10-Methylenetetrahydrofolate <=> Dihydrofolate. dUMP + 5,10-Methylenetetrahydrofolate <=> Dihydrofolate + dTMP (R02101, EC 2.1.1.45). Catalysed by thymidylate synthase: Smed_2021.
Dihydrofolate <=> Tetrahydrofolate. Tetrahydrofolate + NAD+ <=> Dihydrofolate + NADH + H+ (R00936, EC 1.5.1.3). Catalysed by dihydrofolate reductase: Smed_2019.
Dihydrofolate <=> Tetrahydrofolate. Tetrahydrofolate + NADP+ <=> Dihydrofolate + NADPH + H+ (R00939, EC 1.5.1.3). Catalysed by dihydrofolate reductase: Smed_2019.
5,10-Methylenetetrahydrofolate => 5-Methyltetrahydrofolate. 5-Methyltetrahydrofolate + NAD+ <=> 5,10-Methylenetetrahydrofolate + NADH + H+ (R07168, EC 1.5.1.54). Catalysed by methylenetetrahydrofolate reductase (NADH): Smed_2115, Smed_1783.
5,10-Methenyltetrahydrofolate => Folinic acid. Folinic acid <=> 5,10-Methenyltetrahydrofolate + H2O (R02300, EC 2.1.2.10). Catalysed by glycine cleavage system T protein (aminomethyltransferase): Smed_1184, Smed_3311, Smed_3316.
Folinic acid => 5,10-Methenyltetrahydrofolate. ATP + Folinic acid + H+ <=> ADP + Orthophosphate + 5,10-Methenyltetrahydrofolate (R02301, EC 6.3.3.2). Catalysed by 5-formyltetrahydrofolate cyclo-ligase: Smed_2646, Smed_5372.
5,10-Methenyltetrahydrofolate => Tetrahydrofolate. 5'-Phosphoribosylglycinamide + 5,10-Methenyltetrahydrofolate + H2O <=> 5'-Phosphoribosyl-N-formylglycinamide + Tetrahydrofolate (R04326, EC 2.1.2.2). Catalysed by phosphoribosylglycinamide formyltransferase 1: Smed_0791.
10-Formyltetrahydrofolate => Tetrahydrofolate. 10-Formyltetrahydrofolate + H2O <=> Formate + Tetrahydrofolate (R00944, EC 3.5.1.10). Catalysed by formyltetrahydrofolate deformylase: Smed_3310, Smed_6004, Smed_2830, Smed_2094.
10-Formyltetrahydrofolate => Tetrahydrofolate. L-Methionyl-tRNA + 10-Formyltetrahydrofolate <=> Tetrahydrofolate + N-Formylmethionyl-tRNA (R03940, EC 2.1.2.9). Catalysed by methionyl-tRNA formyltransferase: Smed_0055.
10-Formyltetrahydrofolate <=> Tetrahydrofolate. 10-Formyltetrahydrofolate + 5'-Phosphoribosylglycinamide <=> Tetrahydrofolate + 5'-Phosphoribosyl-N-formylglycinamide (R04325, EC 2.1.2.2). Catalysed by phosphoribosylglycinamide formyltransferase 1: Smed_0791.
10-Formyltetrahydrofolate <=> Tetrahydrofolate. 10-Formyltetrahydrofolate + 1-(5'-Phosphoribosyl)-5-amino-4-imidazolecarboxamide <=> Tetrahydrofolate + 1-(5'-Phosphoribosyl)-5-formamido-4-imidazolecarboxamide (R04560, EC 2.1.2.3). Catalysed by phosphoribosylaminoimidazolecarboxamide formyltransferase / IMP cyclohydrolase: Smed_3189.
Folate => Tetrahydrofolate. Tetrahydrofolate + 2 NAD+ <=> Folate + 2 NADH + 2 H+ (R00937, EC 1.5.1.3). Catalysed by dihydrofolate reductase: Smed_2019.
Folate => Tetrahydrofolate. Tetrahydrofolate + 2 NADP+ <=> Folate + 2 NADPH + 2 H+ (R00940, EC 1.5.1.3). Catalysed by dihydrofolate reductase: Smed_2019.
Folate <=> Dihydrofolate. Dihydrofolate + NAD+ <=> Folate + NADH + H+ (R02235, EC 1.5.1.3). Catalysed by dihydrofolate reductase: Smed_2019.
Folate <=> Dihydrofolate. Dihydrofolate + NADP+ <=> Folate + NADPH + H+ (R02236, EC 1.5.1.3). Catalysed by dihydrofolate reductase: Smed_2019.

This pathway is One carbon pool by folate - Sinorhizobium medicae.
KEGG pathway smd00670
Class: Metabolism > Metabolism of cofactors and vitamins

## Modules complete in this genome
Tetrahydrofolate biosynthesis, GTP => THF (M00126)
C1-unit interconversion, prokaryotes (M00140)
Betaine biosynthesis, choline => betaine (M00555)
Glycine cleavage system (M00621)
